D-ribose degradation in Ustilago trichophora

Class: Carbohydrate metabolism. Proteins placed by automatic annotation (unreviewed entries).

Sub-pathway: D-ribose 5-phosphate from beta-D-ribopyranose
Step 2 of 2: ribokinase (EC 2.7.1.15). Genes: UTRI_05320 (A0A5C3EJB2), UTRI_05320_B (A0A5C3EKR5)
  D-ribose + ATP = D-ribose 5-phosphate + ADP + H(+) [RHEA:13697]
